Organism: Streptomyces thermolilacinus SPC6. Proteins placed by automatic annotation (unreviewed entries).

Other members. Genes: J116_016755 (A0A1D3E0N1)

Pathway: L-arabinan degradation (glycan metabolism) in Streptomyces thermolilacinus SPC6.
